Clusters of the STRING functional association network
Organism: Helianthus annuus

FAD-binding, type PCMH, subdomain 1, and aromatic-amino-acid:2-oxoglutarate aminotransferase activity: NRT1.5, A0A251RYH6, A0A251SDN6, A0A251SEI7, A0A251SF92, LAX2, UGT73C1, A0A251SV51, A0A251T3K6, A0A251T6Y7, A0A251TEK3, ATIPT3, A0A251TQ70, TINY2, THCAI, CKX4, A0A251U1G0, A0A251U5C0, A0A251UGM3, A0A251UGV6, A0A251UHA7, A0A251UHJ4, RAP2.3, A0A251UIV8, A0A251UN59, A0A251UNQ0, CKX5, A0A251UT73, A0A251UVE7, CKX3, A0A251V9H7, ACS10, A0A251VLC8, EOL1, CZOG, NRT1.8
FAD-binding, type PCMH, subdomain 1: A0A251SDN6, A0A251SF92, A0A251SV51, A0A251T3K6, A0A251T6Y7, A0A251TEK3, A0A251TQ70, THCAI, CKX4, A0A251U5C0, A0A251UGM3, A0A251UGV6, A0A251UHA7, A0A251UHJ4, A0A251UIV8, A0A251UN59, A0A251UNQ0, CKX5, A0A251UT73, A0A251UVE7, A0A251V9H7, A0A251VLC8
FAD-binding, type PCMH, subdomain 1: A0A251SV51, A0A251T3K6, A0A251T6Y7, A0A251TEK3, A0A251TQ70, CKX4, A0A251U5C0, A0A251UGM3, A0A251UGV6, A0A251UHA7, A0A251UN59, A0A251UNQ0, CKX5, A0A251UT73, A0A251UVE7, A0A251V9H7, A0A251VLC8
Oxygen oxidoreductase covalent FAD-binding site, and Berberine/berberine-like: A0A251SV51, A0A251T3K6, A0A251T6Y7, A0A251TEK3, A0A251TQ70, CKX4, A0A251U5C0, A0A251UGV6, CKX5, A0A251UT73, A0A251UVE7, A0A251V9H7
Mixed, incl. Oxygen oxidoreductase covalent FAD-binding site, and Phosphorylase superfamily: A0A251T6Y7, A0A251TEK3, A0A251TQ70, CKX4, CKX5, A0A251UVE7, A0A251V9H7
Mostly uncharacterized, incl. aromatic-amino-acid:2-oxoglutarate aminotransferase activity, and ETO1-like: NRT1.5, LAX2, UGT73C1, ATIPT3, TINY2, RAP2.3, CKX3, ACS10, EOL1, CZOG, NRT1.8
Mixed, incl. aromatic-amino-acid:2-oxoglutarate aminotransferase activity, and ETO1-like: LAX2, ATIPT3, RAP2.3, ACS10, EOL1, NRT1.8
Exosome (RNase complex), and ATP-dependent RNA helicase Ski2/MTR4, C-terminal: A0A251RLU2, RRP41, A0A251RX66, RP6L3, A0A251S071, A0A251S2L5, ATRRP4, A0A251S502, EMB25, A0A251SBT0, A0A251SHW4, A0A251SJS9, A0A251SK14, A0A251STQ5, CER7, A0A251T005, A0A251TEQ1, A0A251THX0, A0A251TLW1, A0A251TMR5, A0A251TNV3, HEN2, A0A251TT26, DI3L2, A0A251UBT4, A0A251UI49, A0A251UJ25, A0A251UJJ4, RRP42, A0A251V2V6, A0A251VLT3, A0A251VPF2, A0A251VQ25, A0A251VTL3
F-box protein At3g18720-like, and Plant invertase/pectin methylesterase inhibitor: A0A251RPQ4, A0A251RTT0, A0A251V4R4, A0A251VAB1, PME1-2, A0A251VNP0
Oxidoreductase activity, acting on the CH-OH group of donors, oxygen as acceptor, and Plant lipid transfer protein / seed storage protein / trypsin-alpha amylase inhibitor domain family: A0A251SBU8, A0A251TA44, A0A251U2C2, A0A251U9Y3, A0A251VAR8
Nuclear exosome (RNase complex), and Ribonuclease II/R: A0A251RLU2, RRP41, A0A251RX66, RP6L3, A0A251S071, A0A251S2L5, ATRRP4, A0A251S502, A0A251SBT0, A0A251SHW4, A0A251SJS9, A0A251SK14, A0A251STQ5, CER7, A0A251TEQ1, A0A251THX0, A0A251TLW1, A0A251TMR5, DI3L2, A0A251UBT4, A0A251UI49, A0A251UJ25, A0A251UJJ4, RRP42, A0A251V2V6, A0A251VLT3, A0A251VQ25, A0A251VTL3
Nuclear exosome (RNase complex), and Ribonuclease II/R: A0A251RLU2, RRP41, A0A251RX66, RP6L3, A0A251S071, A0A251S2L5, ATRRP4, A0A251S502, A0A251SBT0, A0A251SHW4, A0A251SJS9, A0A251SK14, A0A251STQ5, CER7, A0A251THX0, DI3L2, A0A251UBT4, A0A251UI49, A0A251UJ25, RRP42, A0A251V2V6, A0A251VLT3, A0A251VTL3
Mixed, incl. Serpin superfamily, and Peptidase, metallopeptidase: A0A251RU46, A0A251RYM7, A0A251S084, A0A251S1V8, A0A251S3G1, A0A251S478, A0A251SAQ2, A0A251SBD1, A0A251SGN2, A0A251SGW6, HBP1, A0A251SPC8, A0A251SRQ7, A0A251SVA5, BSZ7, A0A251SVD0, A0A251SW57, A0A251SWE0, A0A251SWK7, A0A251T263, A0A251T2U6, A0A251T4U4, A0A251T564, MMP, A0A251TB72, A0A251TEE3, A0A251THY1, A0A251TJS4, A0A251TMJ6, A0A251TQR2, A0A251TS16, A0A251TU53, A0A251TYA8, A0A251TYR4, A0A251TYU0, A0A251U0J9, A0A251U340, A0A251U5G9, A0A251U5L5, HBL2, A0A251UBQ6, A0A251UQ15, A0A251UQ60, A0A251URN1, A0A251URV1, A0A251US97, A0A251USC2, A0A251UTW7, A0A251UZ98, A0A251V905, A0A251VAI8, A0A251VB31, A0A251VDG2, SPZ4, A0A251VFJ3, A0A251VFR4
Mixed, incl. Serpin superfamily, and Peptidase M10A: A0A251RU46, A0A251RYM7, A0A251S084, A0A251S3G1, A0A251S478, A0A251SAQ2, A0A251SBD1, A0A251SGN2, A0A251SGW6, HBP1, A0A251SPC8, A0A251SRQ7, A0A251SVA5, BSZ7, A0A251SVD0, A0A251SWE0, A0A251SWK7, A0A251T263, A0A251T2U6, A0A251T4U4, MMP, A0A251TB72, A0A251TEE3, A0A251THY1, A0A251TJS4, A0A251TMJ6, A0A251TQR2, A0A251TS16, A0A251TU53, A0A251TYA8, A0A251TYU0, A0A251U0J9, A0A251U340, A0A251U5G9, A0A251U5L5, HBL2, A0A251UBQ6, A0A251UQ15, A0A251UQ60, A0A251URN1, A0A251URV1, A0A251US97, A0A251USC2, A0A251UTW7, A0A251UZ98, A0A251V905, A0A251VAI8, A0A251VB31, A0A251VDG2, SPZ4, A0A251VFR4
Mixed, incl. Serpin domain, and Zinc finger, TTF-type: A0A251RU46, A0A251RYM7, A0A251S084, A0A251S3G1, A0A251S478, A0A251SAQ2, A0A251SBD1, A0A251SGN2, A0A251SGW6, HBP1, A0A251SPC8, A0A251SRQ7, A0A251SVA5, A0A251SWE0, A0A251SWK7, A0A251T263, A0A251T2U6, A0A251T4U4, MMP, A0A251TB72, A0A251TEE3, A0A251THY1, A0A251TJS4, A0A251TMJ6, A0A251TQR2, A0A251TS16, A0A251U0J9, A0A251U340, A0A251U5G9, A0A251U5L5, HBL2, A0A251UBQ6, A0A251UQ15, A0A251UQ60, A0A251URV1, A0A251US97, A0A251USC2, A0A251UTW7, A0A251UZ98, A0A251V905, A0A251VAI8, A0A251VB31, A0A251VDG2, SPZ4, A0A251VFR4
Mixed, incl. Serpin domain, and Zinc finger, TTF-type: A0A251RU46, A0A251RYM7, A0A251S084, A0A251S3G1, A0A251S478, A0A251SAQ2, A0A251SGN2, A0A251SGW6, HBP1, A0A251SPC8, A0A251SRQ7, A0A251SVA5, A0A251SWE0, A0A251T263, A0A251T2U6, A0A251T4U4, A0A251TB72, A0A251TEE3, A0A251THY1, A0A251TJS4, A0A251TMJ6, A0A251TQR2, A0A251TS16, A0A251U0J9, A0A251U340, A0A251U5G9, A0A251U5L5, HBL2, A0A251UBQ6, A0A251UQ15, A0A251URV1, A0A251US97, A0A251UTW7, A0A251UZ98, A0A251V905, A0A251VAI8, A0A251VB31, A0A251VDG2, SPZ4, A0A251VFR4
Mostly uncharacterized, incl. Zinc finger, TTF-type, and Globin: A0A251RU46, A0A251RYM7, A0A251S084, A0A251S3G1, A0A251S478, A0A251SGN2, A0A251SGW6, HBP1, A0A251SPC8, A0A251SRQ7, A0A251T263, A0A251T2U6, A0A251TB72, A0A251TEE3, A0A251THY1, A0A251TJS4, A0A251TMJ6, A0A251TQR2, A0A251TS16, A0A251U0J9, A0A251U340, A0A251U5L5, HBL2, A0A251UQ15, A0A251US97, A0A251UTW7, A0A251VAI8, A0A251VB31, A0A251VFR4
Mixed, incl. Globin, and Domain of unknown function DUF4371: A0A251RU46, A0A251RYM7, A0A251S084, A0A251S478, A0A251SGN2, HBP1, A0A251T263, A0A251T2U6, A0A251THY1, A0A251TJS4, HBL2, A0A251VB31
Mixed, incl. Domain of unknown function DUF4371, and Globin: A0A251RU46, A0A251RYM7, A0A251S478, A0A251THY1, A0A251TJS4, HBL2
U4 snRNA 3-end processing, and Ribonuclease II/R: A0A251RLU2, RRP41, A0A251RX66, A0A251S071, A0A251S2L5, ATRRP4, A0A251SBT0, A0A251SHW4, A0A251SJS9, A0A251STQ5, CER7, A0A251UJ25, RRP42, A0A251V2V6, A0A251VLT3, A0A251VTL3
U4 snRNA 3-end processing, and Ribonuclease II/R: A0A251S071, A0A251S2L5, ATRRP4, A0A251SBT0, A0A251SJS9, A0A251STQ5, A0A251UJ25, RRP42, A0A251V2V6, A0A251VTL3
Mixed, incl. Centriole, and Nucleoside diphosphate kinase: A0A251SPC8, A0A251TB72, A0A251TEE3, A0A251TQR2, A0A251U0J9, A0A251U340, A0A251UQ15, A0A251US97, A0A251UTW7, A0A251VAI8
Mixed, incl. Centriole, and Nucleoside diphosphate kinase: A0A251TB72, A0A251TEE3, A0A251U0J9, A0A251UQ15, A0A251VAI8
Mixed, incl. Peptidase M1, alanine aminopeptidase/leukotriene A4 hydrolase, and Serpin (serine protease inhibitor): A0A251SAQ2, A0A251SVA5, A0A251SWE0, A0A251T4U4, A0A251U5G9, A0A251UBQ6, A0A251URV1, A0A251UZ98, A0A251V905, A0A251VDG2, SPZ4
Peptidase M1, alanine aminopeptidase/leukotriene A4 hydrolase, and DNL zinc finger: A0A251SAQ2, A0A251T4U4, A0A251U5G9, A0A251UBQ6, A0A251UZ98
Serpin (serine protease inhibitor), and SERine  Proteinase INhibitors: A0A251SVA5, A0A251SWE0, A0A251URV1, A0A251V905, A0A251VDG2
Butyrate Response Factor 1 (BRF1) binds and destabilizes mRNA: ATRRP4, A0A251SBT0, A0A251SJS9, A0A251STQ5, A0A251VTL3
Mixed, incl. Peptidase M10A, cysteine switch, zinc binding site, and Afadin/alpha-actinin-binding: A0A251RV41, A0A251RVA1, A0A251SE80, UNE17, A0A251SHG0, A0A251SSV4, A0A251SX24, A0A251SXT2, A0A251SY74, A0A251SY80, SBT1, A0A251TSJ8, A0A251TZC3, A0A251UKC8, A0A251VBB5, A0A251VKZ9
Peptidase M10A, and Protein NDR1-like: A0A251RV41, A0A251SE80, UNE17, A0A251SSV4, A0A251SX24, A0A251SY74, A0A251TSJ8, A0A251TZC3, A0A251UKC8, A0A251VBB5
Afadin/alpha-actinin-binding, and Peptidase M10A, cysteine switch, zinc binding site: A0A251RV41, UNE17, A0A251SSV4, A0A251SY74, A0A251VBB5
Mixed, incl. Berberine/berberine-like, and Glutamate carboxypeptidase 2-like: A0A251RN85, PRP2, CASL2, A0A251RX00, A0A251SD40, A0A251SDW9, A0A251SFB2, A0A251SIC0, A0A251SK99, A0A251SKB1, A0A251SRL2, A0A251SYR2, A0A251SZV2, A0A251T1Z2, A0A251T2L9, A0A251T3H4, A0A251T3T7, AFP2, A0A251T3W8, A0A251T3Y1, A0A251T4P7, A0A251T5K3, A0A251T5W6, A0A251TF50, A0A251TI14, A0A251TKK5, A0A251TMQ2, ORP4B, A0A251TP74, A0A251TVC4, A0A251U029, A0A251U2A3, A0A251U2D6, A0A251U2H5, A0A251U2W0, A0A251U8W1, A0A251UA76, AMP1, A0A251UBU3, A0A251UF39, A0A251UGE0, A0A251UHG1, A0A251UIT4, A0A251UK67, A0A251ULM8, A0A251UQ50, A0A251V2T2, A0A251V3F4, A0A251V8F6, A0A251V939, A0A251VFP6, A0A251VPX1, A0A251VQ53, A0A251VQ78, A0A251VSF3, A0A251VSJ9, A0A251VSK1, A0A251VTU4
Mixed, incl. Berberine/berberine-like, and Glutamate carboxypeptidase 2-like: A0A251RN85, PRP2, CASL2, A0A251RX00, A0A251SD40, A0A251SDW9, A0A251SIC0, A0A251SKB1, A0A251SYR2, A0A251SZV2, A0A251T1Z2, A0A251T2L9, A0A251T3T7, AFP2, A0A251T3W8, A0A251T3Y1, A0A251T4P7, A0A251T5K3, A0A251T5W6, A0A251TF50, A0A251TI14, A0A251TKK5, A0A251TMQ2, ORP4B, A0A251TVC4, A0A251U029, A0A251U2A3, A0A251U2D6, A0A251U2H5, A0A251U2W0, A0A251U8W1, A0A251UA76, AMP1, A0A251UBU3, A0A251UF39, A0A251UGE0, A0A251UHG1, A0A251UK67, A0A251ULM8, A0A251UQ50, A0A251V2T2, A0A251V3F4, A0A251V8F6, A0A251V939, A0A251VFP6, A0A251VQ78, A0A251VSF3, A0A251VSJ9, A0A251VSK1, A0A251VTU4
Mixed, incl. Berberine/berberine-like, and Glutamate carboxypeptidase 2-like: A0A251RN85, PRP2, CASL2, A0A251RX00, A0A251SD40, A0A251SDW9, A0A251SIC0, A0A251SKB1, A0A251SYR2, A0A251SZV2, A0A251T1Z2, A0A251T2L9, A0A251T3T7, AFP2, A0A251T4P7, A0A251T5K3, A0A251T5W6, A0A251TF50, A0A251TI14, A0A251TKK5, A0A251TMQ2, ORP4B, A0A251TVC4, A0A251U2A3, A0A251U2D6, A0A251U2H5, A0A251U2W0, A0A251U8W1, A0A251UA76, AMP1, A0A251UBU3, A0A251UGE0, A0A251UHG1, A0A251UK67, A0A251ULM8, A0A251UQ50, A0A251V3F4, A0A251V8F6, A0A251V939, A0A251VFP6, A0A251VQ78, A0A251VSF3, A0A251VSJ9, A0A251VSK1, A0A251VTU4
Mixed, incl. Berberine/berberine-like, and Glutamate carboxypeptidase 2-like: A0A251RN85, PRP2, CASL2, A0A251RX00, A0A251SD40, A0A251SDW9, A0A251SIC0, A0A251SKB1, A0A251SYR2, A0A251SZV2, A0A251T1Z2, A0A251T2L9, A0A251T3T7, AFP2, A0A251T5K3, A0A251T5W6, A0A251TF50, A0A251TKK5, A0A251TMQ2, ORP4B, A0A251TVC4, A0A251U2A3, A0A251U2D6, A0A251U2W0, A0A251U8W1, AMP1, A0A251UGE0, A0A251UHG1, A0A251UK67, A0A251ULM8, A0A251UQ50, A0A251V3F4, A0A251V8F6, A0A251VFP6, A0A251VQ78, A0A251VSF3, A0A251VSK1, A0A251VTU4
Mixed, incl. Glutamate carboxypeptidase 2-like, and Berberine/berberine-like: A0A251RN85, PRP2, CASL2, A0A251RX00, A0A251SD40, A0A251SDW9, A0A251SIC0, A0A251SKB1, A0A251SYR2, A0A251SZV2, A0A251T1Z2, A0A251T2L9, AFP2, A0A251T5K3, A0A251T5W6, A0A251TKK5, A0A251TMQ2, ORP4B, A0A251U2A3, A0A251U2D6, A0A251U2W0, A0A251U8W1, AMP1, A0A251UGE0, A0A251ULM8, A0A251UQ50, A0A251V3F4, A0A251V8F6, A0A251VFP6, A0A251VQ78, A0A251VSF3, A0A251VSK1, A0A251VTU4
Mixed, incl. Glutamate carboxypeptidase 2-like, and Berberine/berberine-like: A0A251RN85, A0A251RX00, A0A251SD40, A0A251SDW9, A0A251SIC0, A0A251SKB1, A0A251SYR2, A0A251SZV2, A0A251T1Z2, A0A251T2L9, A0A251T5K3, A0A251T5W6, A0A251TKK5, A0A251TMQ2, ORP4B, A0A251U2A3, A0A251U2D6, A0A251U2W0, A0A251U8W1, A0A251UGE0, A0A251ULM8, A0A251UQ50, A0A251V3F4, A0A251VFP6, A0A251VQ78, A0A251VSK1, A0A251VTU4
Mixed, incl. Glutamate carboxypeptidase 2-like, and Oxysterol-binding protein, conserved site: A0A251RN85, A0A251SD40, A0A251SDW9, A0A251SYR2, A0A251SZV2, A0A251T2L9, A0A251T5W6, ORP4B, A0A251U2A3, A0A251U2W0, A0A251U8W1, A0A251UGE0, A0A251V3F4, A0A251VFP6, A0A251VQ78, A0A251VSK1, A0A251VTU4
Mixed, incl. Glutamate carboxypeptidase 2-like, and Oxysterol-binding protein, conserved site: A0A251SD40, A0A251SYR2, A0A251SZV2, A0A251T2L9, A0A251T5W6, ORP4B, A0A251U2W0, A0A251V3F4, A0A251VQ78, A0A251VSK1, A0A251VTU4
Glutamate carboxypeptidase 2-like, and Oxysterol-binding protein, conserved site: A0A251SD40, A0A251SZV2, ORP4B, A0A251U2W0, A0A251V3F4, A0A251VQ78
Mixed, incl. Protein of unknown function DUF1517, and Glucose/Sorbosone dehydrogenase: A0A251RX00, A0A251SIC0, A0A251T5K3, A0A251TKK5, A0A251U2D6, A0A251ULM8
